MapMan bin: Protein biosynthesis > ribosome biogenesis > small ribosomal subunit (SSU) > SSU processome > pre-40S ribosomal subunit nuclear assembly > UtpB module
Species: Solanum tuberosum
Database: MapMan bin assignment (Mercator4 v7, UniTato)
Identifier: 17.1.3.2.2.3
Parent bin: Protein biosynthesis > ribosome biogenesis > small ribosomal subunit (SSU) > SSU processome > pre-40S ribosomal subunit nuclear assembly
Child terms with annotated genes: 17 > 1 > 3 > 2 > 2 > 3 > 7 (1); Protein biosynthesis > ribosome biogenesis > small ribosomal subunit (SSU) > SSU processome > pre-40S ribosomal subunit nuclear assembly > UtpB module > assembly factor *(UTP18) (1); Protein biosynthesis > ribosome biogenesis > small ribosomal subunit (SSU) > SSU processome > pre-40S ribosomal subunit nuclear assembly > UtpB module > assembly factor *(UTP21) (1); Protein biosynthesis > ribosome biogenesis > small ribosomal subunit (SSU) > SSU processome > pre-40S ribosomal subunit nuclear assembly > UtpB module > assembly factor *(UTP12) (3); Protein biosynthesis > ribosome biogenesis > small ribosomal subunit (SSU) > SSU processome > pre-40S ribosomal subunit nuclear assembly > UtpB module > assembly factor *(UTP13/TOZ) (2); Protein biosynthesis > ribosome biogenesis > small ribosomal subunit (SSU) > SSU processome > pre-40S ribosomal subunit nuclear assembly > UtpB module > assembly factor *(UTP1/PWP2) (1); Protein biosynthesis > ribosome biogenesis > small ribosomal subunit (SSU) > SSU processome > pre-40S ribosomal subunit nuclear assembly > UtpB module > assembly factor *(UTP6) (1); Protein biosynthesis > ribosome biogenesis > small ribosomal subunit (SSU) > SSU processome > pre-40S ribosomal subunit nuclear assembly > UtpB module > plant-specific assembly factor *(PCP2) (1)

17 > 1 > 3 > 2 > 2 > 3 > 7 (1):
- Soltu.DM.03G030470

Protein biosynthesis > ribosome biogenesis > small ribosomal subunit (SSU) > SSU processome > pre-40S ribosomal subunit nuclear assembly > UtpB module > assembly factor *(UTP18) (1):
Soltu.DM.10G027170

Protein biosynthesis > ribosome biogenesis > small ribosomal subunit (SSU) > SSU processome > pre-40S ribosomal subunit nuclear assembly > UtpB module > assembly factor *(UTP21) (1):
- Soltu.DM.01G026970

Protein biosynthesis > ribosome biogenesis > small ribosomal subunit (SSU) > SSU processome > pre-40S ribosomal subunit nuclear assembly > UtpB module > assembly factor *(UTP12) (3):
Soltu.DM.09G005020, Soltu.DM.09G008590, Soltu.DM.10G007830

Protein biosynthesis > ribosome biogenesis > small ribosomal subunit (SSU) > SSU processome > pre-40S ribosomal subunit nuclear assembly > UtpB module > assembly factor *(UTP13/TOZ) (2):
Soltu.DM.03G020580 Soltu.DM.09G005060

Protein biosynthesis > ribosome biogenesis > small ribosomal subunit (SSU) > SSU processome > pre-40S ribosomal subunit nuclear assembly > UtpB module > assembly factor *(UTP1/PWP2) (1):
Soltu.DM.03G034630

Protein biosynthesis > ribosome biogenesis > small ribosomal subunit (SSU) > SSU processome > pre-40S ribosomal subunit nuclear assembly > UtpB module > assembly factor *(UTP6) (1):
- Soltu.DM.02G004160

Protein biosynthesis > ribosome biogenesis > small ribosomal subunit (SSU) > SSU processome > pre-40S ribosomal subunit nuclear assembly > UtpB module > plant-specific assembly factor *(PCP2) (1):
Soltu.DM.06G026120
